Carnitine biosynthesis in Ruegeria conchae

Class: Amine and polyamine biosynthesis. Proteins placed by automatic annotation (unreviewed entries).

Other members. Genes: CLV75_3755 (A0A497YYS2)
